Protein biosynthesis > organelle machinery > mitochondrial ribosome > small ribosomal subunit proteome
Panicum hallii, MapMan bin assignment (PLAZA 5.0)

Identifier: 17.7.1.2
Parent bin: Protein biosynthesis > organelle machinery > mitochondrial ribosome
Child terms with annotated genes: Protein biosynthesis > organelle machinery > mitochondrial ribosome > small ribosomal subunit proteome > component mtRPS13 or psRPS13 (4); Protein biosynthesis > organelle machinery > mitochondrial ribosome > small ribosomal subunit proteome > component mtRPS15 (2); Protein biosynthesis > organelle machinery > mitochondrial ribosome > small ribosomal subunit proteome > component mtRPS16 (2); Protein biosynthesis > organelle machinery > mitochondrial ribosome > small ribosomal subunit proteome > component mtRPS17 (1); Protein biosynthesis > organelle machinery > mitochondrial ribosome > small ribosomal subunit proteome > component mtRPS18 (1); Protein biosynthesis > organelle machinery > mitochondrial ribosome > small ribosomal subunit proteome > component mtRPS19 (2); Protein biosynthesis > organelle machinery > mitochondrial ribosome > small ribosomal subunit proteome > component mtRPS21 or psRPS21 (2); Protein biosynthesis > organelle machinery > mitochondrial ribosome > small ribosomal subunit proteome > component mtRPS3 (1); Protein biosynthesis > organelle machinery > mitochondrial ribosome > small ribosomal subunit proteome > component mtRPS4 (2); Protein biosynthesis > organelle machinery > mitochondrial ribosome > small ribosomal subunit proteome > component mtRPS5 (1); Protein biosynthesis > organelle machinery > mitochondrial ribosome > small ribosomal subunit proteome > component mtRPS6 (1); Protein biosynthesis > organelle machinery > mitochondrial ribosome > small ribosomal subunit proteome > component mtRPS7 (1); Protein biosynthesis > organelle machinery > mitochondrial ribosome > small ribosomal subunit proteome > component mtRPS9 (1); Protein biosynthesis > organelle machinery > mitochondrial ribosome > small ribosomal subunit proteome > component mtRPS10 (1); Protein biosynthesis > organelle machinery > mitochondrial ribosome > small ribosomal subunit proteome > component mtRPS11 (2)

Protein biosynthesis > organelle machinery > mitochondrial ribosome > small ribosomal subunit proteome > component mtRPS13 or psRPS13 (4):
Pahal.4G176200, Pahal.5G371600, Pahal.9G122300, Pahal.J030400

Protein biosynthesis > organelle machinery > mitochondrial ribosome > small ribosomal subunit proteome > component mtRPS15 (2):
- Pahal.1G435100
- Pahal.4G308100

Protein biosynthesis > organelle machinery > mitochondrial ribosome > small ribosomal subunit proteome > component mtRPS16 (2):
Pahal.6G270900, Pahal.2G318800

Protein biosynthesis > organelle machinery > mitochondrial ribosome > small ribosomal subunit proteome > component mtRPS17 (1):
Pahal.6G218800

Protein biosynthesis > organelle machinery > mitochondrial ribosome > small ribosomal subunit proteome > component mtRPS18 (1):
- Pahal.9G200400

Protein biosynthesis > organelle machinery > mitochondrial ribosome > small ribosomal subunit proteome > component mtRPS19 (2):
Pahal.5G371900, Pahal.J030800

Protein biosynthesis > organelle machinery > mitochondrial ribosome > small ribosomal subunit proteome > component mtRPS21 or psRPS21 (2):
- Pahal.1G067000
- Pahal.6G018900

Protein biosynthesis > organelle machinery > mitochondrial ribosome > small ribosomal subunit proteome > component mtRPS3 (1):
Pahal.9G199500

Protein biosynthesis > organelle machinery > mitochondrial ribosome > small ribosomal subunit proteome > component mtRPS4 (2):
Pahal.9G063700, Pahal.9G354950

Protein biosynthesis > organelle machinery > mitochondrial ribosome > small ribosomal subunit proteome > component mtRPS5 (1):
- Pahal.1G002100

Protein biosynthesis > organelle machinery > mitochondrial ribosome > small ribosomal subunit proteome > component mtRPS6 (1):
Pahal.5G524400

Protein biosynthesis > organelle machinery > mitochondrial ribosome > small ribosomal subunit proteome > component mtRPS7 (1):
Pahal.2G028900

Protein biosynthesis > organelle machinery > mitochondrial ribosome > small ribosomal subunit proteome > component mtRPS9 (1):
- Pahal.2G473900

Protein biosynthesis > organelle machinery > mitochondrial ribosome > small ribosomal subunit proteome > component mtRPS10 (1):
Pahal.9G093100

Protein biosynthesis > organelle machinery > mitochondrial ribosome > small ribosomal subunit proteome > component mtRPS11 (2):
- Pahal.3G190100
- Pahal.7G137400
